XMP biosynthesis via de novo pathway in Streptomyces chartreusis NRRL 3882

Class: Purine metabolism. Proteins placed by automatic annotation (unreviewed entries).

Sub-pathway: XMP from IMP
Step 1 of 1: IMP dehydrogenase (EC 1.1.1.205). Genes: guaB_1 (SCNRRL3882_3118, A0A2N9B8I1)
  IMP + NAD(+) + H2O = XMP + NADH + H(+) [RHEA:11708]
